Organism: Ananas comosus
Source: MapMan bin assignment (PLAZA 5.0)

Genes assigned to this bin (1):
- Aco017799

MapMan bin: RNA biosynthesis > RNA polymerase I-dependent transcription > TFIf basal transcription factor heterodimer > small subunit
Identifier: 15.2.5.1
Parent bin: RNA biosynthesis > RNA polymerase I-dependent transcription > TFIf basal transcription factor heterodimer
